3-deoxy-D-manno-octulosonate biosynthesis in Edwardsiella tarda FL6-60

Class: Carbohydrate biosynthesis. Proteins placed by automatic annotation (unreviewed entries).

Sub-pathway: 3-deoxy-D-manno-octulosonate from D-ribulose 5-phosphate
Step 2 of 3: 3-deoxy-8-phosphooctulonate synthase (EC 2.5.1.55). Genes: kdsA (ETAF_1305, A0A0H3DS76)
  D-arabinose 5-phosphate + phosphoenolpyruvate + H2O = 3-deoxy-alpha-D-manno-2-octulosonate-8-phosphate + phosphate [RHEA:14053]
Step 3 of 3: 3-deoxy-manno-octulosonate-8-phosphatase (EC 3.1.3.45). Genes: ETAF_0452 (A0A0H3DQ33)
  3-deoxy-alpha-D-manno-2-octulosonate-8-phosphate + H2O = 3-deoxy-alpha-D-manno-oct-2-ulosonate + phosphate [RHEA:11500]
